Biosynthesis of unsaturated fatty acids - Pseudoalteromonas distincta
KEGG pathway pdv01040
Organism: Pseudoalteromonas distincta (Prokaryotes > Bacteria > other Gammaproteobacteria > Pseudoalteromonas)
Genes are placed on KEGG's reference pathway by orthology. The organism may not use every step.
Class: Metabolism > Lipid metabolism

Reactions:
- Palmitoyl-CoA => Hexadecanoic acid. Palmitoyl-CoA + H2O <=> CoA + Hexadecanoic acid (R01274, EC 3.1.2.2, 3.1.2.20, 3.1.2.-). Catalysed by acyl-CoA thioesterase I: FFU37_04740; acyl-CoA thioesterase II: tesB (FFU37_14045).
- Stearoyl-CoA => Oleoyl-CoA. Stearoyl-CoA + 2 Ferrocytochrome b5 + Oxygen + 2 H+ <=> Oleoyl-CoA + 2 Ferricytochrome b5 + 2 H2O (R02222, EC 1.14.19.1). Catalysed by stearoyl-CoA desaturase (Delta-9 desaturase): FFU37_16175.
- Links Stearoyl-CoA and Oleoyl-CoA. Stearoyl-CoA + NADPH + H+ + Oxygen <=> Oleoyl-CoA + NADP+ + 2 H2O (R12048, EC 1.14.19.-). Catalysed by NADPH-dependent stearoyl-CoA 9-desaturase: FFU37_08265; stearoyl-CoA 9-desaturase NADPH oxidoreductase: FFU37_08270.
- Palmitoyl-CoA => Palmitoleoyl-CoA. Palmitoyl-CoA + 2 Ferrocytochrome b5 + Oxygen + 2 H+ <=> Palmitoleoyl-CoA + 2 Ferricytochrome b5 + 2 H2O (R12173, EC 1.14.19.1). Catalysed by stearoyl-CoA desaturase (Delta-9 desaturase): FFU37_16175.
